Organism: Streptomyces collinus Tu 365. Proteins placed by automatic annotation (unreviewed entries).

Sub-pathway: 7,8-dihydroneopterin triphosphate from GTP
Step 1 of 1: GTP cyclohydrolase I (EC 3.5.4.16). Genes: folE (B446_20700, S5VK54)
  GTP + H2O = 7,8-dihydroneopterin 3'-triphosphate + formate + H(+) [RHEA:17473]

Pathway: 7,8-dihydroneopterin triphosphate biosynthesis (cofactor biosynthesis) in Streptomyces collinus Tu 365.
